Organism: Euzebyella marina. Proteins placed by automatic annotation (unreviewed entries).

Sub-pathway: 2-hydroxy-3-oxobutyl phosphate from D-ribulose 5-phosphate
Step 1 of 1: 3,4-dihydroxy-2-butanone-4-phosphate synthase (EC 4.1.99.12). Genes: ribB (D1013_12970, A0A3G2L7I9)
  D-ribulose 5-phosphate = (2S)-2-hydroxy-3-oxobutyl phosphate + formate + H(+) [RHEA:18457]

Sub-pathway: 5-amino-6-(D-ribitylamino)uracil from GTP
Step 2 of 4: diaminohydroxyphosphoribosylaminopyrimidine deaminase (EC 3.5.4.26); 5-amino-6-(5-phosphoribosylamino)uracil reductase (EC 1.1.1.193). Genes: ribD (D1013_11060, A0A3G2L6J2)
  2,5-diamino-6-hydroxy-4-(5-phosphoribosylamino)-pyrimidine + H2O + H(+) = 5-amino-6-(5-phospho-D-ribosylamino)uracil + NH4(+) [RHEA:21868]
  5-amino-6-(5-phospho-D-ribitylamino)uracil + NADP(+) = 5-amino-6-(5-phospho-D-ribosylamino)uracil + NADPH + H(+) [RHEA:17845]

Sub-pathway: riboflavin from 2-hydroxy-3-oxobutyl phosphate and 5-amino-6-(D-ribitylamino)uracil
Step 1 of 2: 6,7-dimethyl-8-ribityllumazine synthase (EC 2.5.1.78). Genes: ribH (D1013_14510, A0A3G2L8A9)
  (2S)-2-hydroxy-3-oxobutyl phosphate + 5-amino-6-(D-ribitylamino)uracil = 6,7-dimethyl-8-(1-D-ribityl)lumazine + phosphate + 2 H2O + H(+) [RHEA:26152]

Pathway: riboflavin biosynthesis (cofactor biosynthesis) in Euzebyella marina.
